Protein lipoylation via endogenous pathway in Pseudomonas indica

Class: Protein modification. Proteins placed by automatic annotation (unreviewed entries).

Sub-pathway: protein N(6)-(lipoyl)lysine from octanoyl-[acyl-carrier-protein]
Step 1 of 2: lipoyl(octanoyl) transferase (EC 2.3.1.181). Genes: lipB (SAMN05216186_10653, A0A1G9AWL2)
  octanoyl-[ACP] + L-lysyl-[protein] = N(6)-octanoyl-L-lysyl-[protein] + holo-[ACP] + H(+) [RHEA:17665]
Step 2 of 2: lipoyl synthase (EC 2.8.1.8). Genes: lipA (SAMN05216186_10654, A0A1G9AX65)
  [[Fe-S] cluster scaffold protein carrying a second [4Fe-4S](2+) cluster] + N(6)-octanoyl-L-lysyl-[protein] + 2 oxidized [2Fe-2S]-[ferredoxin] + 2 S-adenosyl-L-methionine + 4 H(+) = [[Fe-S] cluster scaffold protein] + N(6)-[(R)-dihydrolipoyl]-L-lysyl-[protein] + 4 Fe(3+) + 2 hydrogen sulfide + 2 5'-deoxyadenosine + 2 L-methionine + 2 reduced [2Fe-2S]-[ferredoxin] [RHEA:16585]
